A KEGG organism pathway
Organism: Alteromonas algae (Prokaryotes > Bacteria > other Gammaproteobacteria > Alteromonas)
Genes are placed on KEGG's reference pathway by orthology. The organism may not use every step.
Only part of this genome's gene assignments is listed here.

Reaction sequence 1 (genes listed for only part of it)
(1) D-Fructose 6-phosphate => D-Glucosamine 6-phosphate. L-Glutamine + D-Fructose 6-phosphate <=> L-Glutamate + D-Glucosamine 6-phosphate (R00768, EC 2.6.1.16). Catalysed by glutamine---fructose-6-phosphate transaminase (isomerizing): nagB-II (ACOJRU_01550), glmS (ACOJRU_16560).
(2) D-Glucosamine 6-phosphate <=> alpha-D-Glucosamine 1-phosphate. Reaction R02060.
(3) alpha-D-Glucosamine 1-phosphate => N-Acetyl-alpha-D-glucosamine 1-phosphate. Acetyl-CoA + alpha-D-Glucosamine 1-phosphate <=> CoA + N-Acetyl-alpha-D-glucosamine 1-phosphate (R05332, EC 2.3.1.157). Catalysed by bifunctional UDP-N-acetylglucosamine pyrophosphorylase / glucosamine-1-phosphate N-acetyltransferase: glmU (ACOJRU_16575).
(4) N-Acetyl-alpha-D-glucosamine 1-phosphate => UDP-N-acetyl-alpha-D-glucosamine. UTP + N-Acetyl-alpha-D-glucosamine 1-phosphate <=> Diphosphate + UDP-N-acetyl-alpha-D-glucosamine (R00416, EC 2.7.7.23). Catalysed by bifunctional UDP-N-acetylglucosamine pyrophosphorylase / glucosamine-1-phosphate N-acetyltransferase: glmU.
(5) UDP-N-acetyl-alpha-D-glucosamine => UDP-N-acetyl-3-(1-carboxyvinyl)-D-glucosamine. Phosphoenolpyruvate + UDP-N-acetyl-alpha-D-glucosamine <=> UDP-N-acetyl-3-(1-carboxyvinyl)-D-glucosamine + Orthophosphate (R00660, EC 2.5.1.7). Catalysed by UDP-N-acetylglucosamine 1-carboxyvinyltransferase: murA (ACOJRU_03480).
(6) UDP-N-acetyl-3-(1-carboxyvinyl)-D-glucosamine => UDP-N-acetylmuramate. Reaction R03191 or R03192.

Reaction sequence 2
(1) alpha-D-Glucose => alpha-D-Glucose 6-phosphate. ATP + alpha-D-Glucose <=> ADP + alpha-D-Glucose 6-phosphate (R01786, EC 2.7.1.2). Catalysed by glucokinase: glk (ACOJRU_10495).
(2) alpha-D-Glucose 6-phosphate <=> D-Glucose 1-phosphate. D-Glucose 1-phosphate <=> alpha-D-Glucose 6-phosphate (R00959, EC 5.4.2.2). Catalysed by phosphoglucomutase: pgm (ACOJRU_06885).
(3) D-Glucose 1-phosphate <=> UDP-glucose. UTP + D-Glucose 1-phosphate <=> Diphosphate + UDP-glucose (R00289, EC 2.7.7.9). Catalysed by UTP--glucose-1-phosphate uridylyltransferase: galU (ACOJRU_04220).

Further reactions
- alpha-D-Galactose => alpha-D-Galactose 1-phosphate. ATP + alpha-D-Galactose <=> ADP + alpha-D-Galactose 1-phosphate (R01092, EC 2.7.1.6). Catalysed by galactokinase: galK (ACOJRU_01090).
- UDP-glucose <=> UDP-alpha-D-galactose (R00291, EC 5.1.3.2). Catalysed by UDP-glucose 4-epimerase: galE (ACOJRU_04165).
- UDP-N-acetyl-alpha-D-glucosamine <=> UDP-N-acetyl-D-mannosamine (R00420, EC 5.1.3.14). Catalysed by UDP-N-acetylglucosamine 2-epimerase (non-hydrolysing): wecB (ACOJRU_15145).
- N-Acetyl-D-glucosamine 6-phosphate => D-Glucosamine 6-phosphate. N-Acetyl-D-glucosamine 6-phosphate + H2O <=> D-Glucosamine 6-phosphate + Acetate (R02059, EC 3.5.1.25). Catalysed by N-acetylglucosamine-6-phosphate deacetylase: nagA (ACOJRU_01555).
- N-Acetylmuramic acid 6-phosphate <=> N-Acetyl-D-glucosamine 6-phosphate. (R)-Lactate + N-Acetyl-D-glucosamine 6-phosphate <=> N-Acetylmuramic acid 6-phosphate + H2O (R08555, EC 4.2.1.126). Catalysed by N-acetylmuramic acid 6-phosphate etherase: murQ (ACOJRU_02315).
- alpha-D-Glucose 6-phosphate <=> beta-D-Fructose 6-phosphate (R02740, EC 5.3.1.9). Catalysed by glucose-6-phosphate isomerase: pgi (ACOJRU_13485).
- alpha-D-Glucose 6-phosphate <=> D-Fructose 6-phosphate (R13199, EC 5.3.1.9). Catalysed by glucose-6-phosphate isomerase: pgi.
- D-Glucose 1-phosphate <=> ADP-glucose. ATP + D-Glucose 1-phosphate <=> Diphosphate + ADP-glucose (R00948, EC 2.7.7.27). Catalysed by glucose-1-phosphate adenylyltransferase: glgC (ACOJRU_07335).

This pathway is Amino sugar and nucleotide sugar metabolism - Alteromonas algae.
KEGG pathway aale00520
Class: Metabolism > Glycan biosynthesis and metabolism

Modules complete in this genome
- UDP-Glc biosynthesis, Glc => UDP-Glc (M00549)
- UDP-Gal biosynthesis, Gal => UDP-Gal (M00554)
- UDP-GlcNAc biosynthesis, prokaryotes, Fru-6P => UDP-GlcNAc (M00909)
- UDP-MurNAc biosynthesis, Fru-6P => UDP-MurNAc (M00995)
